Organism: Beta vulgaris subsp. vulgaris
Source: MapMan bin assignment (MapMan store resource 534)

FT-FD floral activator complex (4):
bv4_074700_eewx bv_005360_xxys bv9_214250_miuf bv6_134230_aref

Regulatory protein (1):
bv3_060680_rhzp

Regulatory protein (1):
bv7_157810_dmha

FRI-C transcription effector complex (5):
bv4_095380_hxxa, bv6_132950_zmxt, bv6_132240_tzqh, bv8_182710_pxhe, bv5_123810_ftie

Effector protein (3):
bv7_176200_oprx, bv3_066330_quoj, bv4_074700_eewx

MapMan bin: Plant reproduction > flowering > flowering modulation
Identifier: 28.1.3
Parent bin: Plant reproduction > flowering
Child terms with annotated genes: Plant reproduction > flowering > flowering modulation > FT-FD floral activator complex (4); Plant reproduction > flowering > flowering modulation > regulatory protein (FTIP) (1); Plant reproduction > flowering > flowering modulation > regulatory protein (FE) (1); Plant reproduction > flowering > flowering modulation > FRI-C transcription effector complex (5); Plant reproduction > flowering > flowering modulation > effector protein (TFL/BFT/CEN) (3)
